EMBL GEMs Microbulbifer thermotolerans DAU221: Valine, leucine, and isoleucine metabolism
Organism: Microbulbifer thermotolerans DAU221
21 reactions and 17 genes.
The model file names no subsystems; reactions are grouped by the subsystem or pathway that their identifiers have in BiGG, VMH, KEGG or MetaCyc, so a group may be only a fragment of its pathway.

reaction | equation | compartment | EC | gene rule | PMID
3-hydroxyisobutyryl-CoA hydrolase | H2O + (S)-3-Hydroxyisobutyryl-CoA → CoA + H+ + 3-Hydroxy-2-methylpropanoate | cytosol | 3.1.2.4 | - | -
3-hydroxyisobutyrate dehydrogenase | NAD+ + 3-Hydroxy-2-methylpropanoate → H+ + NADH + (S)-Methylmalonate semialdehyde | cytosol | 1.1.1.35 | mmsB [WP_067155285_1] | -
Acetolactate synthase | H+ + 2 Pyruvate → (S)-2-Acetolactate + CO2 | cytosol | 2.2.1.6 | A3224_RS02820 [WP_067151204_1] and ilvN [WP_067151207_1] | -
Ketol-acid reductoisomerase (2,3-dihydroxy-3-methylbutanoate) | (R)-2,3-Dihydroxy-3-methylbutanoate + NADP+ ⇌ (S)-2-Acetolactate + H+ + NADPH | cytosol | 1.1.1.86 | ilvC [WP_067151210_1] | -
Acyl CoA dehydrogenase  isobutyryl CoA | O2 + 2 Isobutyryl-CoA → 2 H2O + 2 2-Methylprop-2-enoyl-CoA | cytosol | 1.3.99.2 | A3224_RS14195 [WP_067156009_1] | -
Dihydroxy-acid dehydratase (2,3-dihydroxy-3-methylbutanoate) | (R)-2,3-Dihydroxy-3-methylbutanoate → 3-Methyl-2-oxobutanoate + H2O | cytosol | 4.2.1.9 | A3224_RS13585 [WP_067155705_1] or ilvD [WP_067155899_1] | -
2-isopropylmalate synthase | 3-Methyl-2-oxobutanoate + Acetyl-CoA + H2O → 3-Carboxy-3-hydroxy-4-methylpentanoate + CoA + H+ | cytosol | 2.3.3.13 | A3224_RS02875 [WP_067151222_1] | -
2-isopropylmalate hydratase | 2-Isopropylmaleate + H2O ⇌ 3-Carboxy-3-hydroxy-4-methylpentanoate | cytosol | 4.2.1.33 | leuC [WP_067152418_1] and leuD [WP_067152420_1] | -
Valine dehydrogenase | H2O + NAD+ + L-Valine ⇌ 3-Methyl-2-oxobutanoate + H+ + NADH + Ammonium | cytosol | 1.4.1.23, 1.4.1.9 | A3224_RS06735 [WP_067152804_1] | -
Valine transaminase | 2-Oxoglutarate + L-Valine ⇌ 3-Methyl-2-oxobutanoate + L-Glutamate | cytosol | 2.6.1.6 | A3224_RS03070 [WP_067151325_1] or A3224_RS13935 [WP_067155869_1] | -
Isoleucine transaminase | 2-Oxoglutarate + L-Isoleucine ⇌ (S)-3-Methyl-2-oxopentanoate + L-Glutamate | cytosol | 2.6.1.42 | A3224_RS03070 [WP_067151325_1] or A3224_RS13935 [WP_067155869_1] | -
Leucine transaminase | 2-Oxoglutarate + L-Leucine ⇌ 4-Methyl-2-oxopentanoate + L-Glutamate | cytosol | 2.6.1.67 | A3224_RS03070 [WP_067151325_1] | -
Leucine transaminase (irreversible) | 4-Methyl-2-oxopentanoate + L-Glutamate → 2-Oxoglutarate + L-Leucine | cytosol | 2.6.1.67 | A3224_RS13935 [WP_067155869_1] | -
L leucine dehydrogenase | H2O + L-Leucine + NAD+ ⇌ 4-Methyl-2-oxopentanoate + H+ + NADH + Ammonium | cytosol | 1.4.1.9 | A3224_RS06735 [WP_067152804_1] | -
3-isopropylmalate dehydrogenase | 3-Carboxy-2-hydroxy-4-methylpentanoate + NAD+ → 3-Carboxy-4-methyl-2-oxopentanoate + H+ + NADH | cytosol | 1.1.1.85 | leuB [WP_067157537_1] | -
2-Oxo-4-methyl-3-carboxypentanoate decarboxylation | 3-Carboxy-4-methyl-2-oxopentanoate + H+ → 4-Methyl-2-oxopentanoate + CO2 | cytosol | 1.1.1.85 | none (spontaneous) | -
3-isopropylmalate dehydratase | 3-Carboxy-2-hydroxy-4-methylpentanoate ⇌ 2-Isopropylmaleate + H2O | cytosol | 4.2.1.33 | leuC [WP_067152418_1] and leuD [WP_067152420_1] | -
L-threonine deaminase | L-Threonine → 2-Oxobutanoate + Ammonium | cytosol | 4.3.1.19 | A3224_RS07365 [WP_067153021_1] or A3224_RS11000 [WP_067154430_1] or ilvA [WP_067155988_1] | -
2-aceto-2-hydroxybutanoate synthase | 2-Oxobutanoate + H+ + Pyruvate → (S)-2-Aceto-2-hydroxybutanoate + CO2 | cytosol | 2.2.1.6 | A3224_RS02820 [WP_067151204_1] and ilvN [WP_067151207_1] | -
Ketol-acid reductoisomerase (2-Acetolactate) | (S)-2-Aceto-2-hydroxybutanoate + H+ + NADPH ⇌ (R)-2,3-Dihydroxy-3-methylpentanoate + NADP+ | cytosol | 1.1.1.86 | ilvC [WP_067151210_1] | -
Dihydroxy-acid dehydratase (2,3-dihydroxy-3-methylpentanoate) | (R)-2,3-Dihydroxy-3-methylpentanoate → (S)-3-Methyl-2-oxopentanoate + H2O | cytosol | 4.2.1.9 | A3224_RS13585 [WP_067155705_1] or ilvD [WP_067155899_1] | -

Genes: A3224_RS02820, ilvN, A3224_RS14195, A3224_RS13585, ilvD, mmsB, A3224_RS03070, A3224_RS13935, leuB, leuC, leuD, A3224_RS02875, ilvC, A3224_RS06735, A3224_RS07365, A3224_RS11000, ilvA